Organism: Mus musculus (translated from human by orthology)

Regulation collected from pathway and interaction resources:
- Fgfr1 (Fibroblast growth factor receptor 1) acts on [this gene product] [HPRD, Lit-BM-17, PhosphoPoint, SPIKE; PMID 12020352, 16713569]
- Nfya (Nuclear transcription factor Y subunit alpha) induces transcription of [this gene product] [HOCOMOCO, NTNU.Curated, TFactS, DoRothEA confidence A; PMID 20450493, 7665553, 8798690]
- Srebf1 (Sterol regulatory element-binding protein 1) induces transcription of [this gene product] [ENCODE-proximal, ExTRI, NTNU.Curated, ReMap, TFactS, TRRUST, DoRothEA confidence A; PMID 8798690, 9651391]
- Srebf2 (Sterol regulatory element-binding protein 2) induces transcription of [this gene product] [ARACNe-GTEx, ENCODE-proximal, ExTRI, GEREDB, NTNU.Curated, ReMap, TFactS, TRRUST, DoRothEA confidence B; PMID 12177166, 20450493]
- Crebbp induces transcription of [this gene product] [TFactS; PMID 9651391]
- Gata2 (Endothelial transcription factor GATA-2) induces transcription of [this gene product] [DoRothEA-A, HOCOMOCO, ORegAnno, DoRothEA confidence A; PMID 22951020]
- Nfyc (Nuclear transcription factor Y subunit gamma) induces transcription of [this gene product] [HOCOMOCO, TRRUST, DoRothEA confidence C; PMID 20450493]
- Pax5 (Paired box protein Pax-5) induces transcription of [this gene product] [ExTRI, Pavlidis2021; PMID 19056481]
- Pou2f1 induces transcription of [this gene product] [ExTRI, NTNU.Curated; PMID 19056481]
- Yy1 (Transcriptional repressor protein YY1) represses transcription of [this gene product] [DoRothEA-A, HTRI, HTRIdb, TFactS, TRRUST, DoRothEA confidence A; PMID 10318878]
- Binding partners, no direction known: Atxn1 [HPRD, IntAct, SPIKE; PMID 16713569, 32814053]

Target: Fdps
Identifier: Q920E5
Protein name: Farnesyl pyrophosphate synthase